Organism: Solanum lycopersicum
Source: MapMan bin assignment (MapMan store resource 539)

Genes assigned to this bin (2):
- ER49 (ethylene-responsive elongation factor EF-Ts precursor)
- LOC101245558 (polyprotein of EF-Ts, chloroplastic)

MapMan bin: Protein biosynthesis > organelle machinery > translation elongation > elongation factor (EF-Ts)
Identifier: 17.6.4.2
Parent bin: Protein biosynthesis > organelle machinery > translation elongation
